Regulon: e_gw1.3.530.1 targets
Species: Coccomyxa subellipsoidea C-169
Database: PlantRegMap
Method: promoter scan with the factor's binding motif, no further support

Genes with the motif in their promoter (20):
estExt_fgenesh1_pg.C_220038, e_gw1.9.426.1, fgenesh1_kg.2_#_108_#_2320_1_CBOZ_CBPA, estExt_Genewise1.C_20073, estExt_Genemark1.C_150086, estExt_fgenesh1_pm.C_90021, e_gw1.7.325.1, estExt_Genemark1.C_90273, fgenesh1_kg.5_#_164_#_5246_0_CBPA7580.b1_CBOZ_CBPA, estExt_fgenesh1_pm.C_270002, estExt_fgenesh1_pm.C_120043, estExt_fgenesh1_pg.C_100033, e_gw1.14.82.1, estExt_Genemark1.C_70151, fgenesh1_pm.22_#_19, estExt_fgenesh1_pg.C_90032, estExt_fgenesh1_pg.C_110139, fgenesh1_pm.12_#_48, fgenesh1_pg.17_#_24, fgenesh1_pg.12_#_74
